Organism: Bodo saltans. Proteins placed by automatic annotation (unreviewed entries).

Sub-pathway: L-methionine from S-methyl-5-thio-alpha-D-ribose 1-phosphate
Step 1 of 6: S-methyl-5-thioribose-1-phosphate isomerase (EC 5.3.1.23). Genes: BSAL_20870 (A0A0S4JDE3)
  5-(methylsulfanyl)-alpha-D-ribose 1-phosphate = 5-(methylsulfanyl)-D-ribulose 1-phosphate [RHEA:19989]
Step 5 of 6: acireductone dioxygenase (Ni(2+)-requiring) (EC 1.13.11.53); acireductone dioxygenase (Fe(2+)-requiring) (EC 1.13.11.54). Genes: BSAL_23280 (A0A0S4JKP7)
  1,2-dihydroxy-5-(methylsulfanyl)pent-1-en-3-one + O2 = 3-(methylsulfanyl)propanoate + CO + formate + 2 H(+) [RHEA:14161]
  1,2-dihydroxy-5-(methylsulfanyl)pent-1-en-3-one + O2 = 4-methylsulfanyl-2-oxobutanoate + formate + 2 H(+) [RHEA:24504]

Pathway: L-methionine biosynthesis via salvage pathway (amino-acid biosynthesis) in Bodo saltans.
